MapMan bin: RNA processing > pre-mRNA splicing > U2-type-intron-specific major spliceosome > U2 small nuclear ribonucleoprotein particle (snRNP) > splicing factor 3A complex > component SF3A2
Species: Miscanthus sinensis
Database: MapMan bin assignment (PLAZA 5.0)
Identifier: 16.2.1.2.3.2
Parent bin: RNA processing > pre-mRNA splicing > U2-type-intron-specific major spliceosome > U2 small nuclear ribonucleoprotein particle (snRNP) > splicing factor 3A complex

Genes assigned to this bin (1):
- Misin02G400700
